DTDP-L-rhamnose biosynthesis in Desulforamulus putei DSM 12395

Class: Carbohydrate biosynthesis. Proteins placed by automatic annotation (unreviewed entries).

Member: dTDP-4-dehydrorhamnose 3,5-epimerase (EC 5.1.3.13). Genes: SAMN02745133_00956 (A0A1M4VJM0)
  dTDP-4-dehydro-6-deoxy-alpha-D-glucose = dTDP-4-dehydro-beta-L-rhamnose [RHEA:16969]
Other members. Genes: SAMN02745133_00958 (A0A1M4VK65)
